A KEGG organism pathway
Organism: Corynebacterium jeddahense (Prokaryotes > Bacteria > Actinomycetota > Corynebacterium)
The steps and any description are KEGG's general ones. This genome's genes are matched to them by orthology.
Only part of this genome's gene assignments is listed here.

Reactions
* Hexadecanoic acid <=> Palmitoyl-CoA. ATP + Hexadecanoic acid + CoA <=> AMP + Palmitoyl-CoA + Diphosphate (R01280, EC 6.2.1.3). Catalysed by long-chain-fatty-acid---CoA ligase: fadD1 (CJEDD_01360).
* Glutaryl-CoA => Crotonoyl-CoA. Glutaryl-CoA + FAD <=> FADH2 + Crotonoyl-CoA + CO2 (R02487, EC 1.3.8.6). Catalysed by glutaryl-CoA dehydrogenase: acdA (CJEDD_11330).
* Primary alcohol <=> Aldehyde. Primary alcohol + NAD+ <=> Aldehyde + NADH + H+ (R00623, EC 1.1.1.1). Catalysed by alcohol dehydrogenase, propanol-preferring: adh (CJEDD_10755).

The pathway described above: Fatty acid degradation - Corynebacterium jeddahense
KEGG pathway cjh00071
Class: Metabolism > Lipid metabolism

Modules complete in this genome
* beta-Oxidation, acyl-CoA synthesis (M00086)
